Organism: Blastococcus aggregatus. Proteins placed by automatic annotation (unreviewed entries).

Sub-pathway: UDP-N-acetyl-alpha-D-glucosamine from N-acetyl-alpha-D-glucosamine 1-phosphate
Step 1 of 1: UDP-N-acetylglucosamine diphosphorylase (EC 2.7.7.23); glucosamine-1-phosphate N-acetyltransferase (EC 2.3.1.157). Genes: glmU (SAMN05660748_0665, A0A285V3U2)
  N-acetyl-alpha-D-glucosamine 1-phosphate + UTP + H(+) = UDP-N-acetyl-alpha-D-glucosamine + diphosphate [RHEA:13509]
  alpha-D-glucosamine 1-phosphate + acetyl-CoA = N-acetyl-alpha-D-glucosamine 1-phosphate + CoA + H(+) [RHEA:13725]

Pathway: UDP-N-acetyl-alpha-D-glucosamine biosynthesis (nucleotide-sugar biosynthesis) in Blastococcus aggregatus.
